Pyridoxal phosphate biosynthesis in Sulfuricurvum kujiense DSM 16994

Genome GCF_000183725.1 (Campylobacterota); 4 of 8 orthologous groups present.

- PdxB, 4-phosphoerythronate dehydrogenase (COG1052; EC 1.1.1.290): SULKU_RS00365 (WP_013458940.1, 309 aa)
  4-phospho-D-erythronate + NAD(+) = (R)-3-hydroxy-2-oxo-4-phosphooxybutanoate + NADH + H(+)
- dxs, Deoxyxylulose-5-phosphate synthase (COG1154; EC 2.2.1.7): SULKU_RS09605 (WP_013460772.1, 606 aa)
  D-glyceraldehyde 3-phosphate + pyruvate + H(+) = 1-deoxy-D-xylulose 5-phosphate + CO2
- pdxA, 4-hydroxy-L-threonine phosphate dehydrogenase PdxA (COG1995; EC 1.1.1.262): SULKU_RS04935 (WP_013459836.1, 312 aa)
  4-(phosphooxy)-L-threonine + NAD(+) = 3-amino-2-oxopropyl phosphate + CO2 + NADH
- pdxJ, Pyridoxine 5'-phosphate synthase PdxJ (COG0854; EC 2.6.99.2): SULKU_RS04940 (WP_013459837.1, 260 aa)
  3-amino-2-oxopropyl phosphate + 1-deoxy-D-xylulose 5-phosphate = pyridoxine 5'-phosphate + phosphate + 2 H2O + H(+)
Not found in this genome: pdxK (COG2240), pdxH (COG0259), SNZ1 (COG0214), SNZ2 (COG0311)
